Organism: Pseudocercospora fijiensis CIRAD86. Proteins placed by automatic annotation (unreviewed entries).

Member: tRNA (guanine(46)-N(7))-methyltransferase (EC 2.1.1.33). Genes: TRM8 (MYCFIDRAFT_75311, N1Q992)
  guanosine(46) in tRNA + S-adenosyl-L-methionine = N(7)-methylguanosine(46) in tRNA + S-adenosyl-L-homocysteine [RHEA:42708]

Pathway: N(7)-methylguanine-tRNA biosynthesis (trna modification) in Pseudocercospora fijiensis CIRAD86.
